Photosynthesis > calvin cycle > fructose 1,6-bisphosphate aldolase
Tarenaya hassleriana, MapMan bin assignment (PLAZA 5.0)

Identifier: 1.2.5
Parent bin: Photosynthesis > calvin cycle

Genes assigned to this bin (4):
THA.LOC104804115 THA.LOC104805054 THA.LOC104807769 THA.LOC104824793
